One subsystem of EMBL GEMs Acetobacter pasteurianus subsp ascendens LMG 1590, a genome-scale metabolic model of Acetobacter pasteurianus subsp ascendens LMG 1590: 115 reactions and 12 genes.
The model file names no subsystems; reactions are grouped by the subsystem or pathway that their identifiers have in BiGG, VMH, KEGG or MetaCyc, so a group may be only a fragment of its pathway.

1. 2-acyl-glycerophospho-ethanolamine acyltransferase (n-C12:0)
   2-Acyl-sn-glycero-3-phosphoethanolamine (n-C12:0) + ATP + Dodecanoate (n-C12:0) → AMP + Phosphatidylethanolamine (didodecanoyl, n-C12:0) + Diphosphate  (cytosol)

2. 2-acyl-glycerophospho-ethanolamine acyltransferase (n-C14:0)
   2-Acyl-sn-glycero-3-phosphoethanolamine (n-C14:0) + ATP + Tetradecanoate (n-C14:0) → AMP + Phosphatidylethanolamine (ditetradecanoyl, n-C14:0) + Diphosphate  (cytosol)

3. 2-acyl-glycerophospho-ethanolamine acyltransferase (n-C16:1)
   2-Acyl-sn-glycero-3-phosphoethanolamine (n-C16:1) + ATP + Hexadecenoate (n-C16:1) → AMP + Phosphatidylethanolamine (dihexadec-9enoyl, n-C16:1) + Diphosphate  (cytosol)

4. 2-acyl-glycerophospho-ethanolamine acyltransferase (n-C18:1)
   2-Acyl-sn-glycero-3-phosphoethanolamine (n-C18:1) + ATP + Octadecenoate (n-C18:1) → AMP + Phosphatidylethanolamine (dioctadec-11-enoyl, n-C18:1) + Diphosphate  (cytosol)

5. 2-acyl-glycerophospho-glycerol acyltransferase (n-C18:0)
   2-Acyl-sn-glycero-3-phosphoglycerol (n-C18:0) + ATP + Octadecanoate (n-C18:0) → AMP + Phosphatidylglycerol (dioctadecanoyl, n-C18:0) + Diphosphate  (cytosol)

6. Acyl-(acyl carrier protein):phosphate acyltransferase (C12:0)
   Dodecanoyl-ACP (n-C12:0ACP) + H+ + Phosphate → Acyl carrier protein + Dodecanoly-phosphate (n-C12:0)  (cytosol)
   Genes: WP_019088341.1 or (FCN51_RS13470 [WP_003628807_1] and WP_019088341.1)

7. Acyl-phosphate:glycerol-3-phosphate acyltransferase (C12:0)
   Dodecanoly-phosphate (n-C12:0) + Glycerol 3-phosphate → 1-dodecanoyl-sn-glycerol 3-phosphate + H+ + Phosphate  (cytosol)
   Genes: WP_070322768.1

8. 1-tetradecanoyl-sn-glycerol 3-phosphate O-acyltransferase (n-C12:0), EC 2.3.1.51
   1-dodecanoyl-sn-glycerol 3-phosphate + Dodecanoyl-ACP (n-C12:0ACP) → Acyl carrier protein + 1,2-didodecanoyl-sn-glycerol 3-phosphate  (cytosol)
   Genes: WP_019089694.1 or WP_070322946.1

9. CDP-diacylglycerol synthetase (n-C12:0), EC 2.7.7.41
   CTP + H+ + 1,2-didodecanoyl-sn-glycerol 3-phosphate → CDP-1,2-didodecanoylglycerol + Diphosphate  (cytosol)
   Genes: WP_070322712.1

10. Phosphatidylglycerol synthase (n-C12:0), EC 2.7.8.5
   CDP-1,2-didodecanoylglycerol + Glycerol 3-phosphate → CMP + H+ + Phosphatidylglycerophosphate (didodecanoyl, n-C12:0)  (cytosol)
   Genes: pgsA [WP_003623001_1]

11. Phosphatidylglycerol phosphate phosphatase (n-C14:0), EC 3.1.3.27
   H2O + Phosphatidylglycerophosphate (didodecanoyl, n-C12:0) → Phosphatidylglycerol (didodecanoyl, n-C12:0) + Phosphate  (cytosol)
   Genes: WP_019090282.1

12. Acyl-(acyl carrier protein):phosphate acyltransferase (C14:0)
   H+ + Myristoyl-ACP (n-C14:0ACP) + Phosphate → Acyl carrier protein + Tetradecanoyl-phosphate (n-C14:0)  (cytosol)
   Genes: WP_019088341.1 or (FCN51_RS13470 [WP_003628807_1] and WP_019088341.1)

13. Acyl-phosphate:glycerol-3-phosphate acyltransferase (C14:0)
   Glycerol 3-phosphate + Tetradecanoyl-phosphate (n-C14:0) → 1-tetradecanoyl-sn-glycerol 3-phosphate + H+ + Phosphate  (cytosol)
   Genes: WP_070322768.1

14. 1-tetradecanoyl-sn-glycerol 3-phosphate O-acyltransferase (n-C14:0), EC 2.3.1.51
   1-tetradecanoyl-sn-glycerol 3-phosphate + Myristoyl-ACP (n-C14:0ACP) → Acyl carrier protein + 1,2-ditetradecanoyl-sn-glycerol 3-phosphate  (cytosol)
   Genes: WP_019089694.1 or WP_070322946.1

15. CDP-diacylglycerol synthetase (n-C14:0), EC 2.7.7.41
   CTP + H+ + 1,2-ditetradecanoyl-sn-glycerol 3-phosphate → CDP-1,2-ditetradecanoylglycerol + Diphosphate  (cytosol)
   Genes: WP_070322712.1

16. Phosphatidylglycerol synthase (n-C14:0)
   CDP-1,2-ditetradecanoylglycerol + Glycerol 3-phosphate → CMP + H+ + Phosphatidylglycerophosphate (ditetradecanoyl, n-C14:0)  (cytosol)
   Genes: pgsA [WP_003623001_1]

17. Phosphatidylglycerol phosphate phosphatase (n-C14:0)
   H2O + Phosphatidylglycerophosphate (ditetradecanoyl, n-C14:0) → Phosphatidylglycerol (ditetradecanoyl, n-C14:0) + Phosphate  (cytosol)
   Genes: WP_019090282.1

18. Acyl-(acyl carrier protein):phosphate acyltransferase (C14:1)
   H+ + Phosphate + Cis-tetradec-7-enoyl-[acyl-carrier protein] (n-C14:1) → Acyl carrier protein + Tetradecanoyl-phosphate (n-C14:1)  (cytosol)
   Genes: WP_019088341.1 or (FCN51_RS13470 [WP_003628807_1] and WP_019088341.1)

19. Acyl-phosphate:glycerol-3-phosphate acyltransferase (C14:1)
   Glycerol 3-phosphate + Tetradecanoyl-phosphate (n-C14:1) → 1-tetradec-7-enoyl-sn-glycerol 3-phosphate + H+ + Phosphate  (cytosol)
   Genes: WP_070322768.1

20. 1-tetradec-7-enoyl-sn-glycerol 3-phosphate O-acyltransferase (n-C14:1), EC 2.3.1.51
   1-tetradec-7-enoyl-sn-glycerol 3-phosphate + Cis-tetradec-7-enoyl-[acyl-carrier protein] (n-C14:1) → Acyl carrier protein + 1,2-ditetradec-7-enoyl-sn-glycerol 3-phosphate  (cytosol)
   Genes: WP_019089694.1

21. CDP-diacylglycerol synthetase (n-C14:1), EC 2.7.7.41
   CTP + H+ + 1,2-ditetradec-7-enoyl-sn-glycerol 3-phosphate → CDP-1,2-ditetradec-7-enoylglycerol + Diphosphate  (cytosol)
   Genes: WP_070322712.1

22. Phosphatidylglycerol synthase (n-C14:1)
   CDP-1,2-ditetradec-7-enoylglycerol + Glycerol 3-phosphate → CMP + H+ + Phosphatidylglycerophosphate (ditetradec-7-enoyl, n-C14:1)  (cytosol)
   Genes: pgsA [WP_003623001_1]

23. Phosphatidylglycerol phosphate phosphatase (n-C14:1)
   H2O + Phosphatidylglycerophosphate (ditetradec-7-enoyl, n-C14:1) → Phosphatidylglycerol (ditetradec-7-enoyl, n-C14:1) + Phosphate  (cytosol)
   Genes: WP_019090282.1

24. Acyl-(acyl carrier protein):phosphate acyltransferase (C16:0)
   H+ + Palmitoyl-ACP (n-C16:0ACP) + Phosphate → Acyl carrier protein + Hexadecanoyl-phosphate (n-C16:0)  (cytosol)
   Genes: WP_019088341.1 or (FCN51_RS13470 [WP_003628807_1] and WP_019088341.1)

25. Acyl-phosphate:glycerol-3-phosphate acyltransferase (C16:0)
   Glycerol 3-phosphate + Hexadecanoyl-phosphate (n-C16:0) → 1-hexadecanoyl-sn-glycerol 3-phosphate + H+ + Phosphate  (cytosol)
   Genes: WP_070322768.1

26. 1-hexadecanoyl-sn-glycerol 3-phosphate O-acyltransferase (n-C16:0), EC 2.3.1.51
   1-hexadecanoyl-sn-glycerol 3-phosphate + Palmitoyl-ACP (n-C16:0ACP) → Acyl carrier protein + 1,2-dihexadecanoyl-sn-glycerol 3-phosphate  (cytosol)
   Genes: WP_019089694.1 or WP_070322946.1

27. CDP-diacylglycerol synthetase (n-C16:0), EC 2.7.7.41
   CTP + H+ + 1,2-dihexadecanoyl-sn-glycerol 3-phosphate → CDP-1,2-dihexadecanoylglycerol + Diphosphate  (cytosol)
   Genes: WP_070322712.1

28. CDPPT160
   CDP-1,2-dihexadecanoylglycerol + Myo-Inositol → CMP + H+ + Phosphatidyl 1D myo inositol  (cytosol)

29. Phosphatidylglycerol synthase (n-C16:0), EC 2.7.8.5
   CDP-1,2-dihexadecanoylglycerol + Glycerol 3-phosphate → CMP + H+ + Phosphatidylglycerophosphate (dihexadecanoyl, n-C16:0)  (cytosol)
   Genes: pgsA [WP_003623001_1]

30. Phosphatidylglycerol phosphate phosphatase (n-C16:0), EC 3.1.3.27
   H2O + Phosphatidylglycerophosphate (dihexadecanoyl, n-C16:0) → Phosphatidylglycerol (dihexadecanoyl, n-C16:0) + Phosphate  (cytosol)
   Genes: WP_019090282.1

31. Phosphatidylserine syntase (n-C16:0), EC 2.7.8.8
   CDP-1,2-dihexadecanoylglycerol + L-Serine → CMP + H+ + Phosphatidylserine (dihexadecanoyl, n-C16:0)  (cytosol)
   Genes: WP_070322783.1

32. Phosphatidylserine decarboxylase (n-C16:0), EC 4.1.1.65
   H+ + Phosphatidylserine (dihexadecanoyl, n-C16:0) → CO2 + Phosphatidylethanolamine (dihexadecanoyl, n-C16:0)  (cytosol)
   Genes: WP_070322784.1

33. Acyl-(acyl carrier protein):phosphate acyltransferase (C16:1)
   H+ + Cis-hexadec-9-enoyl-[acyl-carrier protein] (n-C16:1) + Phosphate → Acyl carrier protein + Hexadecanoyl-phosphate (n-C16:1)  (cytosol)
   Genes: WP_019088341.1 or (FCN51_RS13470 [WP_003628807_1] and WP_019088341.1)

34. Acyl-phosphate:glycerol-3-phosphate acyltransferase (C16:1)
   Glycerol 3-phosphate + Hexadecanoyl-phosphate (n-C16:1) → 1-hexadec-9-enoyl-sn-glycerol 3-phosphate + H+ + Phosphate  (cytosol)
   Genes: WP_070322768.1

35. 1-hexadec-7-enoyl-sn-glycerol 3-phosphate O-acyltransferase (n-C16:1), EC 2.3.1.51
   1-hexadec-9-enoyl-sn-glycerol 3-phosphate + Cis-hexadec-9-enoyl-[acyl-carrier protein] (n-C16:1) → Acyl carrier protein + 1,2-dihexadec-9-enoyl-sn-glycerol 3-phosphate  (cytosol)
   Genes: WP_019089694.1 or WP_070322946.1

36. CDP-diacylglycerol synthetase (n-C16:1), EC 2.7.7.41
   CTP + H+ + 1,2-dihexadec-9-enoyl-sn-glycerol 3-phosphate → CDP-1,2-dihexadec-9-enoylglycerol + Diphosphate  (cytosol)
   Genes: WP_070322712.1

37. Phosphatidylglycerol synthase (n-C16:1), EC 2.7.8.5
   CDP-1,2-dihexadec-9-enoylglycerol + Glycerol 3-phosphate → CMP + H+ + Phosphatidylglycerophosphate (dihexadec-9-enoyl, n-C16:1)  (cytosol)
   Genes: pgsA [WP_003623001_1]

38. Phosphatidylglycerol phosphate phosphatase (n-C16:1), EC 3.1.3.27
   H2O + Phosphatidylglycerophosphate (dihexadec-9-enoyl, n-C16:1) → Phosphatidylglycerol (dihexadec-9-enoyl, n-C16:1) + Phosphate  (cytosol)
   Genes: WP_019090282.1

39. Acyl-(acyl carrier protein):phosphate acyltransferase (C18:0)
   H+ + Octadecanoyl-ACP (n-C18:0ACP) + Phosphate → Acyl carrier protein + Octadecanoyl-phosphate (n-C18:0)  (cytosol)
   Genes: WP_019088341.1 or (FCN51_RS13470 [WP_003628807_1] and WP_019088341.1)

40. Acyl-phosphate:glycerol-3-phosphate acyltransferase (C18:0)
   Glycerol 3-phosphate + Octadecanoyl-phosphate (n-C18:0) → 1-octadecanoyl-sn-glycerol 3-phosphate + H+ + Phosphate  (cytosol)
   Genes: WP_070322768.1

41. 1-octadecanoyl-sn-glycerol 3-phosphate O-acyltransferase (n-C18:0), EC 2.3.1.51
   1-octadecanoyl-sn-glycerol 3-phosphate + Octadecanoyl-ACP (n-C18:0ACP) → Acyl carrier protein + 1,2-dioctadecanoyl-sn-glycerol 3-phosphate  (cytosol)
   Genes: WP_019089694.1 or WP_070322946.1

42. CDP-diacylglycerol synthetase (n-C18:0), EC 2.7.7.41
   CTP + H+ + 1,2-dioctadecanoyl-sn-glycerol 3-phosphate → CDP-1,2-dioctadecanoylglycerol + Diphosphate  (cytosol)
   Genes: WP_070322712.1

43. Phosphatidylglycerol synthase (n-C18:0), EC 2.7.8.5
   CDP-1,2-dioctadecanoylglycerol + Glycerol 3-phosphate → CMP + H+ + Phosphatidylglycerophosphate (dioctadecanoyl, n-C18:0)  (cytosol)
   Genes: pgsA [WP_003623001_1]

44. Phosphatidylglycerol phosphate phosphatase (n-C18:0), EC 3.1.3.27
   H2O + Phosphatidylglycerophosphate (dioctadecanoyl, n-C18:0) → Phosphatidylglycerol (dioctadecanoyl, n-C18:0) + Phosphate  (cytosol)
   Genes: WP_019090282.1

45. Phosphatidylserine syntase (n-C18:0), EC 2.7.8.8
   CDP-1,2-dioctadecanoylglycerol + L-Serine → CMP + H+ + Phosphatidylserine (dioctadecanoyl, n-C18:0)  (cytosol)
   Genes: WP_070322783.1

46. Phosphatidylserine decarboxylase (n-C18:0), EC 4.1.1.65
   H+ + Phosphatidylserine (dioctadecanoyl, n-C18:0) → CO2 + Phosphatidylethanolamine (dioctadecanoyl, n-C18:0)  (cytosol)
   Genes: WP_070322784.1

47. Acyl-(acyl carrier protein):phosphate acyltransferase (C18:1)
   H+ + Cis-octadec-11-enoyl-[acyl-carrier protein] (n-C18:1) + Phosphate → Acyl carrier protein + Octadecanoyl-phosphate (n-C18:1)  (cytosol)
   Genes: WP_019088341.1 or (FCN51_RS13470 [WP_003628807_1] and WP_019088341.1)

48. Acyl-phosphate:glycerol-3-phosphate acyltransferase (C18:1)
   Glycerol 3-phosphate + Octadecanoyl-phosphate (n-C18:1) → 1-octadec-11-enoyl-sn-glycerol 3-phosphate + H+ + Phosphate  (cytosol)
   Genes: WP_070322768.1

49. 1-octadec-7-enoyl-sn-glycerol 3-phosphate O-acyltransferase (n-C18:1), EC 2.3.1.51
   1-octadec-11-enoyl-sn-glycerol 3-phosphate + Cis-octadec-11-enoyl-[acyl-carrier protein] (n-C18:1) → Acyl carrier protein + 1,2-dioctadec-11-enoyl-sn-glycerol 3-phosphate  (cytosol)
   Genes: WP_019089694.1 or WP_070322946.1

50. CDP-diacylglycerol synthetase (n-C18:1), EC 2.7.7.41
   CTP + H+ + 1,2-dioctadec-11-enoyl-sn-glycerol 3-phosphate → CDP-1,2-dioctadec-11-enoylglycerol + Diphosphate  (cytosol)
   Genes: WP_070322712.1

51. Phosphatidylglycerol synthase (n-C18:1), EC 2.7.8.5
   CDP-1,2-dioctadec-11-enoylglycerol + Glycerol 3-phosphate → CMP + H+ + Phosphatidylglycerophosphate (dioctadec-11-enoyl, n-C18:1)  (cytosol)
   Genes: pgsA [WP_003623001_1]

52. Phosphatidylglycerol phosphate phosphatase (n-C18:1), EC 3.1.3.27
   H2O + Phosphatidylglycerophosphate (dioctadec-11-enoyl, n-C18:1) → Phosphatidylglycerol (dioctadec-11-enoyl, n-C18:1) + Phosphate  (cytosol)
   Genes: WP_019090282.1

53. Diacylglycerol kinase (n-C12:0)
   1,2-Diacyl-sn-glycerol (didodecanoyl, n-C12:0) + ATP → ADP + H+ + 1,2-didodecanoyl-sn-glycerol 3-phosphate  (cytosol)

54. Diacylglycerol kinase (n-C14:0)
   1,2-Diacyl-sn-glycerol (ditetradecanoyl, n-C14:0) + ATP → ADP + H+ + 1,2-ditetradecanoyl-sn-glycerol 3-phosphate  (cytosol)

55. Diacylglycerol kinase (n-C14:1)
   1,2-Diacyl-sn-glycerol (ditetradec-7-enoyl, n-C14:1) + ATP → ADP + H+ + 1,2-ditetradec-7-enoyl-sn-glycerol 3-phosphate  (cytosol)

56. Diacylglycerol kinase (n-C16:0), EC 2.7.1.107
   1,2-Diacyl-sn-glycerol (dihexadecanoyl, n-C16:0) + ATP → ADP + H+ + 1,2-dihexadecanoyl-sn-glycerol 3-phosphate  (cytosol)

57. Diacylglycerol kinase (n-C16:1)
   1,2-Diacyl-sn-glycerol (dihexadec-9-enoyl, n-C16:1) + ATP → ADP + H+ + 1,2-dihexadec-9-enoyl-sn-glycerol 3-phosphate  (cytosol)

58. Diacylglycerol kinase (n-C18:0)
   1,2-Diacyl-sn-glycerol (dioctadecanoyl, n-C18:0) + ATP → ADP + H+ + 1,2-dioctadecanoyl-sn-glycerol 3-phosphate  (cytosol)

59. Diacylglycerol kinase (n-C18:1)
   1,2-Diacyl-sn-glycerol (dioctadec-11-enoyl, n-C18:1) + ATP → ADP + H+ + 1,2-dioctadec-11-enoyl-sn-glycerol 3-phosphate  (cytosol)

60. Lysophospholipase L2 (2-acylglycerophosphotidate, n-C14:1), EC 3.1.1.5
   2-tetradec-7-enoyl-sn-glycerol 3-phosphate + H2O → Glycerol 3-phosphate + 2 H+ + Tetradecenoate (n-C14:1)  (cytosol)

61. Glycerol-3-phosphate dehydrogenase (NAD), EC 1.1.1.94
   Glycerol 3-phosphate + NAD+ ⇌ Dihydroxyacetone phosphate + H+ + NADH  (cytosol)
   Genes: WP_070323663.1

62. Glycerol-3-phosphate dehydrogenase (NADP), EC 1.1.1.94
   Dihydroxyacetone phosphate + H+ + NADPH → Glycerol 3-phosphate + NADP+  (cytosol)
   Genes: WP_070323663.1

63. Lysophospholipase L2 (2-acylglycerophosphoethanolamine, n-C16:0), EC 3.1.1.5
   2-Acyl-sn-glycero-3-phosphoethanolamine (n-C16:0) + H2O → Sn-Glycero-3-phosphoethanolamine + H+ + Hexadecanoate (n-C16:0)  (cytosol)

64. Glycerophosphodiester phosphodiesterase (Glycerophosphoethanolamine), EC 3.1.4.46
   Sn-Glycero-3-phosphoethanolamine + H2O → Ethanolamine + Glycerol 3-phosphate + H+  (cytosol)

65. 2-acyl-glycerophospho-glycerol acyltransferase (n-C16:0)
   2-Acyl-sn-glycero-3-phosphoglycerol (n-C16:0) + ATP + Hexadecanoate (n-C16:0) → AMP + Phosphatidylglycerol (dihexadecanoyl, n-C16:0) + Diphosphate  (cytosol)

66. Phosphatidylglycerol phosphate phosphatase (periplasm, n-C14:0), EC 3.1.3.27
   H2O + Phosphatidylglycerophosphate (didodecanoyl, n-C12:0) → Phosphatidylglycerol (didodecanoyl, n-C12:0) + Phosphate  (periplasm)
   Genes: WP_019090282.1

67. Cardiolipin synthase (periplasmic, n-C12:0)
   2 Phosphatidylglycerol (didodecanoyl, n-C12:0) ⇌ Cardiolipin (tetradodecanoyl, n-C12:0) + Glycerol  (periplasm)
   Genes: WP_019090273.1

68. Cardiolipin hydrolase (periplasm, n-C12:0)
   Cardiolipin (tetradodecanoyl, n-C12:0) + H2O → H+ + 1,2-didodecanoyl-sn-glycerol 3-phosphate + Phosphatidylglycerol (didodecanoyl, n-C12:0)  (periplasm)

69. Phosphatidate phosphatase (periplasmic, n-C12:0)
   H2O + 1,2-didodecanoyl-sn-glycerol 3-phosphate → 1,2-Diacyl-sn-glycerol (didodecanoyl, n-C12:0) + Phosphate  (periplasm)

70. Phospholipase A2 (phosphatidate, n-C12:0) (periplasm), EC 3.1.1.4
   H2O + 1,2-didodecanoyl-sn-glycerol 3-phosphate → 1-dodecanoyl-sn-glycerol 3-phosphate + Dodecanoate (n-C12:0) + H+  (periplasm)

71. Lysophospholipase L1 (2-acylglycerophosphotidate, n-C12:0) (periplasm), EC 3.1.1.5
   1-dodecanoyl-sn-glycerol 3-phosphate + H2O → Dodecanoate (n-C12:0) + Glycerol 3-phosphate + H+  (periplasm)

72. Cardiolipin synthase (periplasmic, n-C14:0)
   2 Phosphatidylglycerol (ditetradecanoyl, n-C14:0) ⇌ Cardiolipin (tetratetradecanoyl, n-C14:0) + Glycerol  (periplasm)
   Genes: WP_019090273.1

73. Cardiolipin hydrolase (periplasm, n-C14:0)
   Cardiolipin (tetratetradecanoyl, n-C14:0) + H2O → H+ + 1,2-ditetradecanoyl-sn-glycerol 3-phosphate + Phosphatidylglycerol (ditetradecanoyl, n-C14:0)  (periplasm)

74. Phosphatidate phosphatase (periplasmic, n-C14:0)
   H2O + 1,2-ditetradecanoyl-sn-glycerol 3-phosphate → 1,2-Diacyl-sn-glycerol (ditetradecanoyl, n-C14:0) + Phosphate  (periplasm)

75. Phospholipase A2 (phosphatidate, n-C14:0) (periplasm), EC 3.1.1.4
   H2O + 1,2-ditetradecanoyl-sn-glycerol 3-phosphate → 1-tetradecanoyl-sn-glycerol 3-phosphate + H+ + Tetradecanoate (n-C14:0)  (periplasm)

76. Lysophospholipase L1 (2-acylglycerophosphotidate, n-C14:0) (periplasm), EC 3.1.1.5
   1-tetradecanoyl-sn-glycerol 3-phosphate + H2O → Glycerol 3-phosphate + H+ + Tetradecanoate (n-C14:0)  (periplasm)

77. Cardiolipin synthase (periplasmic, n-C14:1)
   2 Phosphatidylglycerol (ditetradec-7-enoyl, n-C14:1) ⇌ Cardiolipin (tetratetradec-7-enoyl, n-C14:1) + Glycerol  (periplasm)
   Genes: WP_019090273.1

78. Cardiolipin hydrolase (periplasm, n-C14:1)
   Cardiolipin (tetratetradec-7-enoyl, n-C14:1) + H2O → H+ + 1,2-ditetradec-7-enoyl-sn-glycerol 3-phosphate + Phosphatidylglycerol (ditetradec-7-enoyl, n-C14:1)  (periplasm)

79. Phosphatidate phosphatase (periplasmic, n-C14:1)
   H2O + 1,2-ditetradec-7-enoyl-sn-glycerol 3-phosphate → 1,2-Diacyl-sn-glycerol (ditetradec-7-enoyl, n-C14:1) + Phosphate  (periplasm)

80. Phospholipase A1 (phosphatidate, n-C14:1) (periplasm), EC 3.1.1.32
   H2O + 1,2-ditetradec-7-enoyl-sn-glycerol 3-phosphate → 2-tetradec-7-enoyl-sn-glycerol 3-phosphate + Tetradecenoate (n-C14:1)  (periplasm)

81. Cardiolipin synthase (periplasmic, n-C16:0)
   2 Phosphatidylglycerol (dihexadecanoyl, n-C16:0) ⇌ Cardiolipin (tetrahexadecanoyl, n-C16:0) + Glycerol  (periplasm)
   Genes: WP_019090273.1

82. Cardiolipin hydrolase (periplasm, n-C16:0)
   Cardiolipin (tetrahexadecanoyl, n-C16:0) + H2O → H+ + 1,2-dihexadecanoyl-sn-glycerol 3-phosphate + Phosphatidylglycerol (dihexadecanoyl, n-C16:0)  (periplasm)

83. Phosphatidate phosphatase (periplasmic, n-C16:0), EC 3.1.3.4
   H2O + 1,2-dihexadecanoyl-sn-glycerol 3-phosphate → 1,2-Diacyl-sn-glycerol (dihexadecanoyl, n-C16:0) + Phosphate  (periplasm)

84. Phospholipase A2 (phosphatidate, n-C16:0) (periplasm), EC 3.1.1.4
   H2O + 1,2-dihexadecanoyl-sn-glycerol 3-phosphate → 1-hexadecanoyl-sn-glycerol 3-phosphate + H+ + Hexadecanoate (n-C16:0)  (periplasm)

85. Lysophospholipase L1 (2-acylglycerophosphotidate, n-C16:0) (periplasm), EC 3.1.1.5
   1-hexadecanoyl-sn-glycerol 3-phosphate + H2O → Glycerol 3-phosphate + H+ + Hexadecanoate (n-C16:0)  (periplasm)

86. Phospholipase A1 (phosphatidylglycerol, n-C16:0) (periplasm)
   H2O + Phosphatidylglycerol (dihexadecanoyl, n-C16:0) → 2-Acyl-sn-glycero-3-phosphoglycerol (n-C16:0) + H+ + Hexadecanoate (n-C16:0)  (periplasm)

87. Cardiolipin synthase (periplasmic, n-C16:1)
   2 Phosphatidylglycerol (dihexadec-9-enoyl, n-C16:1) ⇌ Cardiolipin (tetrahexadec-9-enoyl, n-C16:1) + Glycerol  (periplasm)
   Genes: WP_019090273.1

88. Cardiolipin hydrolase (periplasm, n-C16:1)
   Cardiolipin (tetrahexadec-9-enoyl, n-C16:1) + H2O → H+ + 1,2-dihexadec-9-enoyl-sn-glycerol 3-phosphate + Phosphatidylglycerol (dihexadec-9-enoyl, n-C16:1)  (periplasm)

89. Phosphatidate phosphatase (periplasmic, n-C16:1)
   H2O + 1,2-dihexadec-9-enoyl-sn-glycerol 3-phosphate → 1,2-Diacyl-sn-glycerol (dihexadec-9-enoyl, n-C16:1) + Phosphate  (periplasm)

90. Phospholipase A2 (phosphatidate, n-C16:1) (periplasm)
   H2O + 1,2-dihexadec-9-enoyl-sn-glycerol 3-phosphate → 1-hexadec-9-enoyl-sn-glycerol 3-phosphate + H+ + Hexadecenoate (n-C16:1)  (periplasm)

91. Lysophospholipase L1 (2-acylglycerophosphotidate, n-C16:1) (periplasm)
   1-hexadec-9-enoyl-sn-glycerol 3-phosphate + H2O → Glycerol 3-phosphate + H+ + Hexadecenoate (n-C16:1)  (periplasm)

92. Cardiolipin synthase (periplasmic, n-C18:0)
   2 Phosphatidylglycerol (dioctadecanoyl, n-C18:0) ⇌ Cardiolipin (tetraoctadecanoyl, n-C18:0) + Glycerol  (periplasm)
   Genes: WP_019090273.1

93. Cardiolipin hydrolase (periplasm, n-C18:0)
   Cardiolipin (tetraoctadecanoyl, n-C18:0) + H2O → H+ + 1,2-dioctadecanoyl-sn-glycerol 3-phosphate + Phosphatidylglycerol (dioctadecanoyl, n-C18:0)  (periplasm)

94. Phosphatidate phosphatase (periplasmic, n-C18:0)
   H2O + 1,2-dioctadecanoyl-sn-glycerol 3-phosphate → 1,2-Diacyl-sn-glycerol (dioctadecanoyl, n-C18:0) + Phosphate  (periplasm)

95. Phospholipase A2 (phosphatidate, n-C18:0) (periplasm), EC 3.1.1.4
   H2O + 1,2-dioctadecanoyl-sn-glycerol 3-phosphate → 1-octadecanoyl-sn-glycerol 3-phosphate + H+ + Octadecanoate (n-C18:0)  (periplasm)

96. Lysophospholipase L1 (2-acylglycerophosphotidate, n-C18:0) (periplasm), EC 3.1.1.5
   1-octadecanoyl-sn-glycerol 3-phosphate + H2O → Glycerol 3-phosphate + H+ + Octadecanoate (n-C18:0)  (periplasm)

97. Phospholipase A1 (phosphatidylglycerol, n-C18:0) (periplasm)
   H2O + Phosphatidylglycerol (dioctadecanoyl, n-C18:0) → 2-Acyl-sn-glycero-3-phosphoglycerol (n-C18:0) + H+ + Octadecanoate (n-C18:0)  (periplasm)

98. Cardiolipin synthase (periplasmic, n-C18:1)
   2 Phosphatidylglycerol (dioctadec-11-enoyl, n-C18:1) ⇌ Cardiolipin (tetraoctadec-11-enoyl, n-C18:1) + Glycerol  (periplasm)
   Genes: WP_019090273.1

99. Cardiolipin hydrolase (periplasm, n-C18:1)
   Cardiolipin (tetraoctadec-11-enoyl, n-C18:1) + H2O → H+ + 1,2-dioctadec-11-enoyl-sn-glycerol 3-phosphate + Phosphatidylglycerol (dioctadec-11-enoyl, n-C18:1)  (periplasm)

100. Phosphatidate phosphatase (periplasmic, n-C18:1)
   H2O + 1,2-dioctadec-11-enoyl-sn-glycerol 3-phosphate → 1,2-Diacyl-sn-glycerol (dioctadec-11-enoyl, n-C18:1) + Phosphate  (periplasm)

101. Phospholipase A2 (phosphatidate, n-C18:1) (periplasm)
   H2O + 1,2-dioctadec-11-enoyl-sn-glycerol 3-phosphate → 1-octadec-11-enoyl-sn-glycerol 3-phosphate + H+ + Octadecenoate (n-C18:1)  (periplasm)

102. Lysophospholipase L1 (2-acylglycerophosphotidate, n-C18:1) (periplasm)
   1-octadec-11-enoyl-sn-glycerol 3-phosphate + H2O → Glycerol 3-phosphate + H+ + Octadecenoate (n-C18:1)  (periplasm)

103. Phosphatidylglycerol phosphate phosphatase (periplasm, n-C14:0)
   H2O + Phosphatidylglycerophosphate (ditetradecanoyl, n-C14:0) → Phosphatidylglycerol (ditetradecanoyl, n-C14:0) + Phosphate  (periplasm)
   Genes: WP_019090282.1

104. Phosphatidylglycerol phosphate phosphatase (periplasm, n-C14:1)
   H2O + Phosphatidylglycerophosphate (ditetradec-7-enoyl, n-C14:1) → Phosphatidylglycerol (ditetradec-7-enoyl, n-C14:1) + Phosphate  (periplasm)
   Genes: WP_019090282.1

105. Phosphatidylglycerol phosphate phosphatase (periplasm, n-C16:0), EC 3.1.3.27
   H2O + Phosphatidylglycerophosphate (dihexadecanoyl, n-C16:0) → Phosphatidylglycerol (dihexadecanoyl, n-C16:0) + Phosphate  (periplasm)
   Genes: WP_019090282.1

106. Phosphatidylglycerol phosphate phosphatase (periplasm, n-C16:1), EC 3.1.3.27
   H2O + Phosphatidylglycerophosphate (dihexadec-9-enoyl, n-C16:1) → Phosphatidylglycerol (dihexadec-9-enoyl, n-C16:1) + Phosphate  (periplasm)
   Genes: WP_019090282.1

107. Phosphatidylglycerol phosphate phosphatase (periplasm, n-C18:0), EC 3.1.3.27
   H2O + Phosphatidylglycerophosphate (dioctadecanoyl, n-C18:0) → Phosphatidylglycerol (dioctadecanoyl, n-C18:0) + Phosphate  (periplasm)
   Genes: WP_019090282.1

108. Phosphatidylglycerol phosphate phosphatase (periplasm, n-C18:1), EC 3.1.3.27
   H2O + Phosphatidylglycerophosphate (dioctadec-11-enoyl, n-C18:1) → Phosphatidylglycerol (dioctadec-11-enoyl, n-C18:1) + Phosphate  (periplasm)
   Genes: WP_019090282.1

109. Phospholipase A1 (phosphatidylethanolamine, n-C12:0) (periplasm)
   H2O + Phosphatidylethanolamine (didodecanoyl, n-C12:0) → 2-Acyl-sn-glycero-3-phosphoethanolamine (n-C12:0) + Dodecanoate (n-C12:0) + H+  (periplasm)

110. Phospholipase A1 (phosphatidylethanolamine, n-C14:0) (periplasm)
   H2O + Phosphatidylethanolamine (ditetradecanoyl, n-C14:0) → 2-Acyl-sn-glycero-3-phosphoethanolamine (n-C14:0) + H+ + Tetradecanoate (n-C14:0)  (periplasm)

111. Phospholipase A1 (phosphatidylethanolamine, n-C16:0) (periplasm), EC 3.1.1.32
   H2O + Phosphatidylethanolamine (dihexadecanoyl, n-C16:0) → 2-Acyl-sn-glycero-3-phosphoethanolamine (n-C16:0) + H+ + Hexadecanoate (n-C16:0)  (periplasm)

112. Phospholipase A1 (phosphatidylethanolamine, n-C16:1) (periplasm)
   H2O + Phosphatidylethanolamine (dihexadec-9enoyl, n-C16:1) → 2-Acyl-sn-glycero-3-phosphoethanolamine (n-C16:1) + H+ + Hexadecenoate (n-C16:1)  (periplasm)

113. Phospholipase A1 (phosphatidylethanolamine, n-C18:1) (periplasm)
   H2O + Phosphatidylethanolamine (dioctadec-11-enoyl, n-C18:1) → 2-Acyl-sn-glycero-3-phosphoethanolamine (n-C18:1) + H+ + Octadecenoate (n-C18:1)  (periplasm)

114. Phospholipase A2 (phosphatidylethanolamine, n-C18:0) (periplasm)
   H2O + Phosphatidylethanolamine (dioctadecanoyl, n-C18:0) → 1-Acyl-sn-glycero-3-phosphoethanolamine (n-C18:0) + H+ + Octadecanoate (n-C18:0)  (periplasm)

115. Lysophospholipase L1 (2-acylglycerophosphoethanolamine, n-C18:0) (periplasm)
   1-Acyl-sn-glycero-3-phosphoethanolamine (n-C18:0) + H2O → Sn-Glycero-3-phosphoethanolamine + H+ + Octadecanoate (n-C18:0)  (periplasm)

Subsystem: Glycerophospholipid metabolism